One subsystem of AGORA2 Spirosoma linguale DSM 74, a genome-scale metabolic model of Spirosoma linguale DSM 74, version 2.01: 31 reactions and 30 genes.

- chorismate + L-glutamine → 4-amino-4-deoxychorismate + L-glutamate in the cytosol. 4-amino-4-deoxychorismate synthase (EC 2.6.1.85), encoded by 504472.7.3442_22.peg or 504472.7.5457_21.peg.
- 4-amino-4-deoxychorismate → 4-Aminobenzoate + H+ + Pyruvate in the cytosol. 4-aminobenzoate synthase (EC 4.1.3.38), encoded by 504472.7.1199.peg.
- 2-Amino-4-hydroxy-6-hydroxymethyl-7,8-dihydropteridine + 4-Aminobenzoate → Dihydropteroate + H2O in the cytosol. dihydropteroate synthase (EC 2.5.1.15), encoded by g.1845.peg.1657.
- ATP + Dihydropteroate + L-glutamate → ADP + 7,8-Dihydrofolate + H+ + phosphate in the cytosol. dihydrofolate synthase (EC 6.3.2.12), encoded by 504472.7.1997_11_19.peg.
- 7,8-Dihydrofolate + NADP+ ⇌ Folate + NADPH in the cytosol. dihydrofolate reductase (EC 1.5.1.3), encoded by g.1845.peg.2930 or g.1845.peg.209 or g.1845.peg.5145.
- 7,8-Dihydrofolate + H+ + NADPH ⇌ NADP+ + 5,6,7,8-Tetrahydrofolate in the cytosol. Dihydrofolate Reductase (EC 1.5.1.3), encoded by 504472.7.1049_12.peg or 504472.7.3259_12.peg or 504472.7.6212_12.peg.
- ATP + 4 L-glutamate + 5,6,7,8-Tetrahydrofolate → pentaglutamyl folate (THF) + ADP + 3 H2O + H+ + phosphate in the cytosol. Folylpolyglutamate Synthetase (EC 6.3.2.17), encoded by 504472.5.peg.2158.
- ATP + L-glutamate + 5,6,7,8-Tetrahydrofolate → ADP + H+ + phosphate + Tetrahydrofolyl-[Glu](2) in the cytosol. TetrahydrofolateL-glutamate gamma-ligase (ADP-forming) (EC 6.3.2.17), encoded by 504472.7.1997_11_19.peg.
- 5-Formiminotetrahydrofolate + L-glutamate ⇌ N-Formimidoyl-L-glutamate + H+ + 5,6,7,8-Tetrahydrofolate in the cytosol. Glutamate formiminotransferase (EC 2.1.2.5) @ Glutamate formyltransferase, encoded by g.1845.peg.933.
- Glycine + NAD+ + 5,6,7,8-Tetrahydrofolate → CO2 + 5,10-Methylenetetrahydrofolate + NADH + Ammonium in the cytosol. Glycine Cleavage System (EC 2.1.2.10), encoded by g.1845.peg.4898.
- 5-Methyltetrahydrofolate + NADP+ ⇌ 2 H+ + 5,10-Methylenetetrahydrofolate + NADPH in the cytosol. methylenetetrahydrofolate reductase NADPH2 (EC 1.5.1.20), encoded by g.1845.peg.238.
- 5,10-Methylenetetrahydrofolate + NADP+ ⇌ 5,10-Methenyltetrahydrofolate + NADPH in the cytosol. Methylenetetrahydrofolate Dehydrogenase (NADP) (EC 1.5.1.5), encoded by g.1845.peg.125 and g.1845.peg.125.
- 5-formyltetrahydrofolate(2-) + H+ ⇌ H2O + 5,10-Methenyltetrahydrofolate in the cytosol. aminomethyltransferase, encoded by g.1845.peg.4898.
- H2O + 5,10-Methenyltetrahydrofolate ⇌ 10-Formyltetrahydrofolate + H+ in the cytosol. Methenyltetrahydrofolate Cyclohydrolase (EC 3.5.4.9), encoded by g.1845.peg.125 and g.1845.peg.125.
- 10-Formyltetrahydrofolate + ATP + 4 L-glutamate → 10-formyltetrahydrofolate-[Glu](5) + ADP + 3 H2O + H+ + phosphate in the cytosol. Folylpolyglutamate Synthetase (10Fthf) (EC 6.3.2.17), encoded by g.1845.peg.1683 and g.1845.peg.1683.
- 10-Formyltetrahydrofolate + H2O → Formate + H+ + 5,6,7,8-Tetrahydrofolate in the cytosol. formyltetrahydrofolate deformylase (EC 3.5.1.10), encoded by g.1845.peg.5867.
- 4-Aminobenzoate + 6-hydroxymethyl-dihydropterin pyrophosphate → Dihydropteroate + Diphosphate in the cytosol. dihydropteroate synthase (EC 2.5.1.15), encoded by 504472.5.peg.2459.
- 2-Amino-4-hydroxy-6-hydroxymethyl-7,8-dihydropteridine diphosphate + 4-Aminobenzoate → Dihydropteroate + Diphosphate in the cytosol. dihydropteroate synthase (EC 2.5.1.15), encoded by 504472.7.2314.peg.
- 7,8-dihydroneopterin 3-triphosphate(4-) + 3 H2O → Dihydroneopterin + 2 H+ + 3 phosphate in the cytosol. alkaline phosphatase (Dihydroneopterin) (EC 3.1.3.1), encoded by g.1845.peg.2915 or g.1845.peg.220.
- Dihydroneopterin → 2-Amino-4-hydroxy-6-hydroxymethyl-7,8-dihydropteridine + glycolaldehyde in the cytosol. dihydroneopterin aldolase (EC 4.1.2.25), encoded by 504472.7.5815_7.peg.
- 2-Amino-4-hydroxy-6-hydroxymethyl-7,8-dihydropteridine + ATP → 2-Amino-4-hydroxy-6-hydroxymethyl-7,8-dihydropteridine diphosphate + AMP + H+ in the cytosol. 2-amino-4-hydroxy-6-hydroxymethyldihydropteridine diphosphokinase (EC 2.7.6.3), encoded by 504472.7.4399.peg.
- Dihydroneopterin → 6-hydroxymethyl dihydropterin + glycolaldehyde in the cytosol. dihydroneopterin aldolase (EC 4.1.2.25), encoded by 504472.5.peg.5063.
- 6-hydroxymethyl dihydropterin + ATP → 6-hydroxymethyl-dihydropterin pyrophosphate + AMP + H+ in the cytosol. 6-hydroxymethyl-dihydropterin pyrophosphokinase (EC 2.7.6.3), encoded by 504472.5.peg.4728.
- meso-2,6-Diaminoheptanedioate + H2O + NADP+ ⇌ H+ + L-2-Amino-6-oxopimelate + NADPH + Ammonium in the cytosol. Meso-diaminopimelate D-dehydrogenase (EC 1.4.1.16), encoded by 504472.7.232.peg.
- 7,8-dihydroneopterin 3-triphosphate(4-) + H2O → Dihydroneopterin monophosphate + H+ + Diphosphate in the cytosol. Dihydroneopterin triphosphate pyrophosphatase (EC 3.6.1.-), no gene assigned.
- Dihydroneopterin monophosphate + H2O → Dihydroneopterin + phosphate in the cytosol. Dihydroneopterin monophosphate dephosphorylase (EC 3.6.1.-), no gene assigned.
- 5-formyltetrahydrofolate(2-) + ATP → ADP + 5,10-Methenyltetrahydrofolate + phosphate in the cytosol. 5-Formethyltetrahydrofolate Cyclo-Ligase (EC 6.3.3.2), encoded by g.1845.peg.4270.
- GTP + H2O → Formamidopyrimidine nucleoside triphosphate in the cytosol. GTP 7, 8-8, 9-Dihydrolase (EC 3.5.4.16), encoded by g.1845.peg.695 or g.1845.peg.3259.
- Formamidopyrimidine nucleoside triphosphate + H2O → 2,5-Diaminopyrimidine nucleoside triphosphate + Formate + H+ in the cytosol. Formamidopyrimidine Nucleoside Triphosphate 7, 8-8, 9-Dihydrolase (EC 3.5.4.16), encoded by g.1845.peg.695 or g.1845.peg.3259.
- 2,5-Diaminopyrimidine nucleoside triphosphate → 2,5-Diamino-6-(5-triphosphoryl-3,4-trihydroxy-2-oxopentyl)- amino-4-oxopyrimidine in the cytosol. GTP 7, 8-8, 9-Dihydrolase (EC 3.5.4.16), encoded by g.1845.peg.695 or g.1845.peg.3259.
- 7,8-dihydroneopterin 3-triphosphate(4-) + H2O → 2,5-Diamino-6-(5-triphosphoryl-3,4-trihydroxy-2-oxopentyl)- amino-4-oxopyrimidine in the cytosol. 2-Amino-4-Hydroxy-6- (Erythro-1, 2, 3-Trihydroxypropyl) Dihydropteridine Triphosphate 7, 8-8, 9-Dihydrolase (EC 3.5.4.16), encoded by g.1845.peg.695 or g.1845.peg.3259.

Genes: 504472.7.1199.peg, 504472.7.3442_22.peg, 504472.7.5457_21.peg, g.1845.peg.2915, g.1845.peg.220, 504472.7.232.peg, g.1845.peg.2930, g.1845.peg.209, g.1845.peg.5145, 504472.7.1049_12.peg, 504472.7.3259_12.peg, 504472.7.6212_12.peg, 504472.7.1997_11_19.peg, 504472.7.5815_7.peg, 504472.5.peg.5063, g.1845.peg.1657, 504472.5.peg.2459, 504472.7.2314.peg, g.1845.peg.4898, 504472.5.peg.2158, g.1845.peg.1683, g.1845.peg.4270, g.1845.peg.5867, g.1845.peg.933, 504472.7.4399.peg, 504472.5.peg.4728, g.1845.peg.238, g.1845.peg.125, g.1845.peg.695, g.1845.peg.3259

Subsystem: Folate metabolism